MapMan bin: Lipid metabolism > lipid degradation > glycerol metabolism > FAD-dependent glycerol-3-phosphate dehydrogenase
Species: Triticum dicoccoides
Database: MapMan bin assignment (PLAZA 5.0)
Identifier: 5.7.4.4
Parent bin: Lipid metabolism > lipid degradation > glycerol metabolism

Genes assigned to this bin (2):
- TRIDC2BG009170
- TRIDC2AG007810
